TRNA-queuosine biosynthesis in Jhaorihella thermophila

Class: tRNA modification. Proteins placed by automatic annotation (unreviewed entries).

Member: preQ1 synthase (EC 1.7.1.13). Genes: queF (SAMN05421751_10310, A0A1H5TT81)
  7-aminomethyl-7-carbaguanine + 2 NADP(+) = 7-cyano-7-carbaguanine + 2 NADPH + 3 H(+) [RHEA:13409]
Member: tRNA-guanosine(34) preQ1 transglycosylase (EC 2.4.2.29). Genes: tgt (SAMN05421751_107120, A0A1H5W5C0)
  7-aminomethyl-7-carbaguanine + guanosine(34) in tRNA = 7-aminomethyl-7-carbaguanosine(34) in tRNA + guanine [RHEA:24104]
Member: S-adenosylmethionine:tRNA ribosyltransferase-isomerase (EC 2.4.99.17). Genes: queA (SAMN05421751_10844, A0A1H5WI60)
  7-aminomethyl-7-carbaguanosine(34) in tRNA + S-adenosyl-L-methionine = epoxyqueuosine(34) in tRNA + adenine + L-methionine + 2 H(+) [RHEA:32155]
Member: epoxyqueuosine reductase (EC 1.17.99.6). Genes: queG (SAMN05421751_11166, A0A1H5XKL2)
  epoxyqueuosine(34) in tRNA + AH2 = queuosine(34) in tRNA + A + H2O [RHEA:32159]
